Transferases: transferring phosphorus-containing groups (EC 2.7) in the metabolic network seed_Seed99287_12_796 of Salmonella typhimurium (strain LT2 / SGSC1412 / ATCC 700720)

- ATP:L-glutamate 5-phosphotransferase (rxn00179): ADP + L-glutamyl 5-phosphate <=> ATP + L-glutamate [cytoplasm]. Genes: peg.342. EC 2.7.2.11
- ATP:(R)-glycerate 3-phosphotransferase (rxn01102): ADP + H(+) + (2R)-3-phosphoglycerate <=> (R)-glycerate + ATP [cytoplasm]. Genes: peg.558 or peg.3446 or peg.3131. EC 2.7.1.31
- ATP:4-methyl-5-(2-hydroxyethyl)-thiazole 2-phosphotransferase (rxn03075): ADP + H(+) + 4-methyl-5-(2-phosphooxyethyl)-thiazole <=> ATP + 5-(2-hydroxyethyl)-4-methylthiazole [cytoplasm]. Genes: peg.2272. EC 2.7.1.50
- ATP:L-homoserine O-phosphotransferase (rxn01300): ADP + O-phospho-L-homoserine + H(+) <=> ATP + L-homoserine [cytoplasm]. Genes: peg.2. EC 2.7.1.39
- ATP:NAD+ 2'-phosphotransferase (rxn00077): ADP + NADP(+) + H(+) <=> NAD(+) + ATP [cytoplasm]. Genes: peg.2828. EC 2.7.1.23
- NAD kinase (dTTP) (rxn10060): NAD(+) + dTTP <=> NADP(+) + dTDP + H(+) [cytoplasm]. Genes: peg.2828. EC 2.7.1.23
- ATP:dTDP phosphotransferase (rxn01512): ADP + dTTP <=> ATP + dTDP [cytoplasm]. Genes: peg.2663. EC 2.7.4.6
- ATP:dUDP phosphotransferase (rxn01678): ADP + dUTP <=> ATP + dUDP [cytoplasm]. Genes: peg.2663. EC 2.7.4.6
- ATP:dCDP phosphotransferase (rxn01673): ADP + dCTP <=> ATP + dCDP [cytoplasm]. Genes: peg.2663. EC 2.7.4.6
- ATP:dADP phosphotransferase (rxn00839): ADP + dATP <=> ATP + dADP [cytoplasm]. Genes: peg.2663. EC 2.7.4.6
- ATP:4-amino-2-methyl-5-phosphomethylpyrimidine phosphotransferase (rxn03108): 4-amino-2-methyl-5-(diphosphooxymethyl)pyrimidine + ADP <=> 4-amino-2-methyl-5-(phosphooxymethyl)pyrimidine + ATP [cytoplasm]. Genes: peg.2271. EC 2.7.4.7
- ATP:pantothenate 4'-phosphotransferase (rxn12510): ADP + H(+) + (R)-4'-phosphopantothenate <=> ATP + (R)-pantothenate [cytoplasm]. Genes: peg.4355. EC 2.7.1.33
- ATP:pyruvate,water phosphotransferase (rxn00147): ATP + pyruvate + H2O => AMP + 2 H(+) + phosphoenolpyruvate + phosphate [cytoplasm]. Genes: peg.1433. EC 2.7.9.2
- ATP:pyridoxal 5'-phosphotransferase (rxn01807): ADP + H(+) + pyridoxamine 5'-phosphate <=> ATP + pyridoxamine [cytoplasm]. Genes: peg.1533 or peg.2573. EC 2.7.1.35
- ATP:pyridoxal 5'-phosphotransferase (rxn00124): ADP + pyridoxal 5'-phosphate + H(+) <=> ATP + pyridoxal [cytoplasm]. Genes: peg.1533 or peg.2573. EC 2.7.1.35
- ATP:pyridoxine 5'-phosphotransferase (rxn01396): ADP + H(+) + pyridoxine 5'-phosphate <=> ATP + pyridoxine [cytoplasm]. Genes: peg.1533 or peg.2573. EC 2.7.1.35
- ATP:pyruvate 2-O-phosphotransferase (rxn00148): ADP + H(+) + phosphoenolpyruvate <=> ATP + pyruvate [cytoplasm]. Genes: peg.2002 or peg.1461. EC 2.7.1.40
- ATP:shikimate 3-phosphotransferase (rxn01739): ADP + 3-phosphoshikimate + H(+) <=> ATP + shikimate [cytoplasm]. Genes: (peg.3685 and peg.3686) or peg.413. EC 2.7.1.71
- ATP:2,3,2',3'-tetrakis(3-hydroxytetradecanoyl)-D-glucosaminyl-beta-D-1,6-glucosaminyl-alpha-phosphate 4-O'-phosphotransferase (rxn03181): ADP + H(+) + lipid IVA (E. coli) <=> ATP + lipid A disaccharide (E. coli) [cytoplasm]. Genes: peg.1038. EC 2.7.1.130
- ATP:thymidine 5'-phosphotransferase (rxn01143): ADP + H(+) + dTMP <=> ATP + thymidine [cytoplasm]. Genes: peg.1846. EC 2.7.1.21
- ATP:thiamine phosphotransferase (rxn01538): ADP + H(+) + thiamine phosphate <=> ATP + thiamine [cytoplasm]. Genes: peg.1277. EC 2.7.1.89
- ATP:thiamin-phosphate phosphotransferase (rxn00438): ADP + thiamine diphosphate <=> ATP + thiamine phosphate [cytoplasm]. Genes: peg.448. EC 2.7.4.16
- ATP:dUMP phosphotransferase (rxn01517): ADP + dUDP <=> ATP + dUMP [cytoplasm]. Genes: peg.231. EC 2.7.4.9
- ATP:D-fructose 6-phosphotransferase (rxn00547): beta-D-fructose 6-phosphate + ADP + H(+) <=> D-fructose + ATP [cytoplasm]. Genes: peg.4286. EC 2.7.1.1, 2.7.1.4
- ATP:beta-D-glucose 6-phosphotransferase (rxn01169): beta-D-glucose 6-phosphate + ADP + H(+) <=> beta-D-glucose + ATP [cytoplasm]. Genes: peg.2545. EC 2.7.1.2
- diacylglycerol kinase (n-C14:0) (rxn08295): ADP + 1,2-ditetradecanoyl-sn-glycerol 3-phosphate <=> ATP + 1,2 ditetradecanoylglycerol [cytoplasm]. Genes: peg.4456. EC 2.7.1.107
- diacylglycerol kinase (n-C16:0) (rxn08297): ADP + 1,2-dihexadecanoyl-sn-glycerol 3-phosphate <=> ATP + 1,2-dihexadecanoyl-sn-glycerol [cytoplasm]. Genes: peg.4456. EC 2.7.1.107
- diacylglycerol kinase (n-C18:0) (rxn08299): ADP + 1,2-dioctadecanoyl-sn-glycerol 3-phosphate <=> ATP + 1,2-dioctadecanoylglycerol [cytoplasm]. Genes: peg.4456. EC 2.7.1.107
- Phosphatidylglycerol synthase (n-C14:0) (rxn09109): CMP + Phosphatidylglycerophosphate (ditetradecanoyl, n-C14:0) <=> sn-glycerol 3-phosphate + CDP-1,2-ditetradecanoylglycerol [cytoplasm]. Genes: peg.2059. EC 2.7.8.5
- Phosphatidylglycerol synthase (n-C14:1) (rxn09110): CMP + Phosphatidylglycerophosphate (ditetradec-7-enoyl, n-C14:1) <=> sn-glycerol 3-phosphate + CDP-1,2-ditetradec-7-enoylglycerol [cytoplasm]. Genes: peg.2059. EC 2.7.8.5
- Phosphatidylglycerol synthase (n-C18:1) (rxn09114): CMP + Phosphatidylglycerophosphate (dioctadec-11-enoyl, n-C18:1) <=> sn-glycerol 3-phosphate + CDP-1,2-dioctadec-11-enoylglycerol [cytoplasm]. Genes: peg.2059. EC 2.7.8.5
- Phosphatidylserine syntase (n-C12:0) (rxn09205): CDP-1,2-didodecanoylglycerol + L-serine => CMP + phosphatidylserine didodecanoyl [cytoplasm]. Genes: peg.2802. EC 2.7.8.8
- Phosphatidylserine syntase (n-C14:0) (rxn09206): CDP-1,2-ditetradecanoylglycerol + L-serine => CMP + phosphatidylserine ditetradecanoyl [cytoplasm]. Genes: peg.2802. EC 2.7.8.8
- Phosphatidylserine syntase (n-C14:1) (rxn09207): CDP-1,2-ditetradec-7-enoylglycerol + L-serine => CMP + phosphatidylserine ditetradec-7-enoyl [cytoplasm]. Genes: peg.2802. EC 2.7.8.8
- Phosphatidylserine syntase (n-C16:1) (rxn09209): CDP-1,2-dihexadec-9-enoylglycerol + L-serine => CMP + phosphatidylserine dihexadec-9-enoyl [cytoplasm]. Genes: peg.2802. EC 2.7.8.8
- Phosphatidylserine syntase (n-C18:1) (rxn09211): CDP-1,2-dioctadec-11-enoylglycerol + L-serine => CMP + phosphatidylserine dioctadec-11-enoyl [cytoplasm]. Genes: peg.2802. EC 2.7.8.8
- CDP-glycerol:poly(glycerophosphate) glycerophosphotransferase (rxn10192): 45 CMP + Prenol-45n teichoic acid <=> N-acetyl-beta-D-mannosaminyl-(1->4)-N-acetyl-alpha-D-glucosaminyl di-trans,octa-cis-undecaprenyl diphosphate + 45 CDP-glycerol [cytoplasm]. EC 2.7.8.12
- isoheptadecanoyl-phosphatidate cytidylyltransferase (rxn10220): CTP + 1,2-diisoheptadecanoyl-sn-glycerol 3-phosphate <=> diphosphate + CDP-1,2-diisoheptadecanoylglycerol [cytoplasm]. Genes: peg.235. EC 2.7.7.41
- anteisoheptadecanoyl-phosphatidate cytidylyltransferase (rxn10221): CTP + 1,2-dianteisoheptadecanoyl-sn-glycerol 3-phosphate <=> diphosphate + CDP-1,2-dianteisoheptadecanoylglycerol [cytoplasm]. Genes: peg.235. EC 2.7.7.41
- isotetradecanoyl-phosphatidate cytidylyltransferase (rxn10222): CTP + 1,2-diisotetradecanoyl-sn-glycerol 3-phosphate <=> diphosphate + CDP-1,2-diisotetradecanoylglycerol [cytoplasm]. Genes: peg.235. EC 2.7.7.41
- isopentadecanoyl-phosphatidate cytidylyltransferase (rxn10223): CTP + 1,2-diisopentadecanoyl-sn-glycerol 3-phosphate <=> diphosphate + CDP-1,2-diisopentadecanoylglycerol [cytoplasm]. Genes: peg.235. EC 2.7.7.41
- anteisopentadecanoyl-phosphatidate cytidylyltransferase (rxn10224): CTP + 1,2-dianteisopentadecanoyl-sn-glycerol 3-phosphate <=> diphosphate + CDP-1,2-dianteisopentadecanoylglycerol [cytoplasm]. Genes: peg.235. EC 2.7.7.41
- isohexadecanoyl-phosphatidate cytidylyltransferase (rxn10225): CTP + 1,2-diisohexadecanoyl-sn-glycerol 3-phosphate <=> diphosphate + CDP-1,2-diisohexadecanoylglycerol [cytoplasm]. Genes: peg.235. EC 2.7.7.41
- isoheptadecanoyl-CDPdiacylglycerol-serine O-phosphatidyltransferase (rxn10226): L-serine + CDP-1,2-diisoheptadecanoylglycerol => CMP + Diisoheptadecanoylphosphatidylserine [cytoplasm]. Genes: peg.2802. EC 2.7.8.8
- anteisoheptadecanoyl-CDPdiacylglycerol-serine O-phosphatidyltransferase (rxn10227): L-serine + CDP-1,2-dianteisoheptadecanoylglycerol => CMP + Dianteisoheptadecanoylphosphatidylserine [cytoplasm]. Genes: peg.2802. EC 2.7.8.8
- isotetradecanoyl-CDPdiacylglycerol-serine O-phosphatidyltransferase (rxn10228): L-serine + CDP-1,2-diisotetradecanoylglycerol => CMP + Diisotetradecanoylphosphatidylserine [cytoplasm]. Genes: peg.2802. EC 2.7.8.8
- isopentadecanoyl-CDPdiacylglycerol-serine O-phosphatidyltransferase (rxn10229): L-serine + CDP-1,2-diisopentadecanoylglycerol => CMP + Diisopentadecanoylphosphatidylserine [cytoplasm]. Genes: peg.2802. EC 2.7.8.8
- anteisopentadecanoyl-CDPdiacylglycerol-serine O-phosphatidyltransferase (rxn10230): L-serine + CDP-1,2-dianteisopentadecanoylglycerol => CMP + Dianteisopentadecanoylphosphatidylserine [cytoplasm]. Genes: peg.2802. EC 2.7.8.8
- isohexadecanoyl-CDPdiacylglycerol-serine O-phosphatidyltransferase (rxn10231): L-serine + CDP-1,2-diisohexadecanoylglycerol => CMP + Diisohexadecanoylphosphatidylserine [cytoplasm]. Genes: peg.2802. EC 2.7.8.8
- isoheptadecanoyl-Diacylglycerol kinase (rxn10253): ADP + 1,2-diisoheptadecanoyl-sn-glycerol 3-phosphate <=> ATP + 1,2-Diisoheptadecanoyl-sn-glycerol [cytoplasm]. Genes: peg.4456. EC 2.7.1.107
- anteisoheptadecanoyl-Diacylglycerol kinase (rxn10254): ADP + 1,2-dianteisoheptadecanoyl-sn-glycerol 3-phosphate <=> ATP + 1,2-Dianteisoheptadecanoyl-sn-glycerol [cytoplasm]. Genes: peg.4456. EC 2.7.1.107
- isotetradecanoyl-Diacylglycerol kinase (rxn10255): ADP + 1,2-diisotetradecanoyl-sn-glycerol 3-phosphate <=> ATP + 1,2-Diisotetradecanoyl-sn-glycerol [cytoplasm]. Genes: peg.4456. EC 2.7.1.107
- isopentadecanoyl-Diacylglycerol kinase (rxn10256): ADP + 1,2-diisopentadecanoyl-sn-glycerol 3-phosphate <=> ATP + 1,2-Diisopentadecanoyl-sn-glycerol [cytoplasm]. Genes: peg.4456. EC 2.7.1.107
- anteisopentadecanoyl-Diacylglycerol kinase (rxn10257): ADP + 1,2-dianteisopentadecanoyl-sn-glycerol 3-phosphate <=> ATP + 1,2-Dianteisopentadecanoyl-sn-glycerol [cytoplasm]. Genes: peg.4456. EC 2.7.1.107
- isohexadecanoyl-Diacylglycerol kinase (rxn10258): ADP + 1,2-diisohexadecanoyl-sn-glycerol 3-phosphate <=> ATP + 1,2-Diisohexadecanoyl-sn-glycerol [cytoplasm]. Genes: peg.4456. EC 2.7.1.107
- isoheptadecanoyl-CDPdiacylglycerol:sn-glycerol-3-phosphate 3-phosphatidyltransferase (rxn10259): CMP + Diisoheptadecanoylphosphatidylglycerophosphate <=> sn-glycerol 3-phosphate + CDP-1,2-diisoheptadecanoylglycerol [cytoplasm]. Genes: peg.2059. EC 2.7.8.5
- anteisoheptadecanoyl-CDPdiacylglycerol:sn-glycerol-3-phosphate 3-phosphatidyltransferase (rxn10260): CMP + Dianteisoheptadecanoylphosphatidylglycerophosphate <=> sn-glycerol 3-phosphate + CDP-1,2-dianteisoheptadecanoylglycerol [cytoplasm]. Genes: peg.2059. EC 2.7.8.5
- isotetradecanoyl-CDPdiacylglycerol:sn-glycerol-3-phosphate 3-phosphatidyltransferase (rxn10261): CMP + Diisotetradecanoylphosphatidylglycerophosphate <=> sn-glycerol 3-phosphate + CDP-1,2-diisotetradecanoylglycerol [cytoplasm]. Genes: peg.2059. EC 2.7.8.5
- isopentadecanoyl-CDPdiacylglycerol:sn-glycerol-3-phosphate 3-phosphatidyltransferase (rxn10262): CMP + Diisopentadecanoylphosphatidylglycerophosphate <=> sn-glycerol 3-phosphate + CDP-1,2-diisopentadecanoylglycerol [cytoplasm]. Genes: peg.2059. EC 2.7.8.5
- anteisopentadecanoyl-CDPdiacylglycerol:sn-glycerol-3-phosphate 3-phosphatidyltransferase (rxn10263): CMP + Dianteisopentadecanoylphosphatidylglycerophosphate <=> sn-glycerol 3-phosphate + CDP-1,2-dianteisopentadecanoylglycerol [cytoplasm]. Genes: peg.2059. EC 2.7.8.5
- isohexadecanoyl-CDPdiacylglycerol:sn-glycerol-3-phosphate 3-phosphatidyltransferase (rxn10264): CMP + Diisohexadecanoylphosphatidylglycerophosphate <=> sn-glycerol 3-phosphate + CDP-1,2-diisohexadecanoylglycerol [cytoplasm]. Genes: peg.2059. EC 2.7.8.5
- stearoyl-lipoteichoic acid synthesis (n=24), linked, unsubstituted (rxn10291): 24 CMP + Stearoyllipoteichoic acid (n=24), linked, unsubstituted <=> Diglucosyl-1,2 distearoylglycerol + 24 CDP-glycerol [cytoplasm]. EC 2.7.8.12
- isoheptadecanoyl-lipoteichoic acid synthesis (n=24), linked, unsubstituted (rxn10292): 24 CMP + Isoheptadecanoyllipoteichoic acid (n=24), linked, unsubstituted <=> Diglucosyl-1,2 diisoheptadecanoylglycerol + 24 CDP-glycerol [cytoplasm]. EC 2.7.8.12
- anteisoheptadecanoyl-lipoteichoic acid synthesis (n=24), linked, unsubstituted (rxn10293): 24 CMP + Anteisoheptadecanoyllipoteichoic acid (n=24), linked, unsubstituted <=> Diglucosyl-1,2 dianteisoheptadecanoylglycerol + 24 CDP-glycerol [cytoplasm]. EC 2.7.8.12
- palmitoyl-lipoteichoic acid synthesis (n=24), linked, N-acetylglucosamine substituted (rxn10307): 24 UDP + Palmitoyllipoteichoic acid (n=24), linked, N-acetyl-D-glucosamine <=> 24 UDP-N-acetyl-alpha-D-glucosamine + Palmitoyllipoteichoic acid (n=24), linked, unsubstituted [cytoplasm]. Genes: peg.4139. EC 2.7.8.-
- myristoyl-lipoteichoic acid synthesis (n=24), linked, N-acetylglucosamine substituted (rxn10308): 24 UDP + Myristoyllipoteichoic acid (n=24), linked, N-acetyl-D-glucosamine <=> 24 UDP-N-acetyl-alpha-D-glucosamine + Myristoyllipoteichoic acid (n=24), linked, unsubstituted [cytoplasm]. Genes: peg.4139. EC 2.7.8.-
- stearoyl-lipoteichoic acid synthesis (n=24), linked, N-acetylglucosamine substituted (rxn10309): 24 UDP + Stearoyllipoteichoic acid (n=24), linked, N-acetyl-D-glucosamine <=> 24 UDP-N-acetyl-alpha-D-glucosamine + Stearoyllipoteichoic acid (n=24), linked, unsubstituted [cytoplasm]. Genes: peg.4139. EC 2.7.8.-
- isoheptadecanoyl-lipoteichoic acid synthesis (n=24), linked, N-acetylglucosamine substituted (rxn10310): 24 UDP + Isoheptadecanoyllipoteichoic acid (n=24), linked, N-acetyl-D-glucosamine <=> 24 UDP-N-acetyl-alpha-D-glucosamine + Isoheptadecanoyllipoteichoic acid (n=24), linked, unsubstituted [cytoplasm]. Genes: peg.4139. EC 2.7.8.-
- anteisoheptadecanoyl-lipoteichoic acid synthesis (n=24), linked, N-acetylglucosamine substituted (rxn10311): 24 UDP + Anteisoheptadecanoyllipoteichoic acid (n=24), linked, N-acetyl-D-glucosamine <=> 24 UDP-N-acetyl-alpha-D-glucosamine + Anteisoheptadecanoyllipoteichoic acid (n=24), linked, unsubstituted [cytoplasm]. Genes: peg.4139. EC 2.7.8.-
- isotetradecanoyl-lipoteichoic acid synthesis (n=24), linked, N-acetylglucosamine substituted (rxn10312): 24 UDP + Isotetradecanoyllipoteichoic acid (n=24), linked, N-acetyl-D-glucosamine <=> 24 UDP-N-acetyl-alpha-D-glucosamine + Isotetradecanoyllipoteichoic acid (n=24), linked, unsubstituted [cytoplasm]. Genes: peg.4139. EC 2.7.8.-
- isopentadecanoyl-lipoteichoic acid synthesis (n=24), linked, N-acetylglucosamine substituted (rxn10313): 24 UDP + Isopentadecanoyllipoteichoic acid (n=24), linked, N-acetyl-D-glucosamine <=> 24 UDP-N-acetyl-alpha-D-glucosamine + Isopentadecanoyllipoteichoic acid (n=24), linked, unsubstituted [cytoplasm]. Genes: peg.4139. EC 2.7.8.-
- anteisopentadecanoyl-lipoteichoic acid synthesis (n=24), linked, N-acetylglucosamine substituted (rxn10314): 24 UDP + Anteisopentadecanoyllipoteichoic acid (n=24), linked, N-acetyl-D-glucosamine <=> 24 UDP-N-acetyl-alpha-D-glucosamine + Anteisopentadecanoyllipoteichoic acid (n=24), linked, unsubstituted [cytoplasm]. Genes: peg.4139. EC 2.7.8.-
- isohexadecanoyl-lipoteichoic acid synthesis (n=24), linked, N-acetylglucosamine substituted (rxn10315): 24 UDP + Isohexadecanoyllipoteichoic acid (n=24), linked, N-acetyl-D-glucosamine <=> 24 UDP-N-acetyl-alpha-D-glucosamine + Isohexadecanoyllipoteichoic acid (n=24), linked, unsubstituted [cytoplasm]. Genes: peg.4139. EC 2.7.8.-
- ATP:2-amino-4-hydroxy-6-hydroxymethyl-7,8-dihydropteridine 6'-pyrophosphotransferase (rxn02503): AMP + H(+) + (7,8-dihydropterin-6-yl)methyl diphosphate <=> ATP + 6-hydroxymethyl-7,8-dihydropterin [cytoplasm]. Genes: peg.193. EC 2.7.6.3
- GDP:D-mannose-1-phosphate guanylyltransferase (rxn00640): GDP + alpha-D-mannose 1-phosphate + H(+) <=> GDP-alpha-D-mannose + phosphate [cytoplasm]. Genes: peg.2206 or peg.2227. EC 2.7.7.22
- UDP-N-acetylmuramoyl-L-alanyl-gamma-D-glutamyl-meso-2,6-diaminopimeloyl-D-alanyl-D-alanine:undecaprenyl-phosphate phospho-N-acetylmuramoyl-pentapeptide-transferase (rxn03904): UMP + di-trans,octa-cis-undecaprenyl diphospho-N-acetyl-alpha-D-muramoyl-L-alanyl-D-glutamyl-meso-2,6-diaminopimeloyl-D-alanyl-D-alanine <=> all-trans-undecaprenyl phosphate + UDP-N-acetylmuramoyl-L-alanyl-D-glutamyl-6-carboxy-L-lysyl-D-alanyl- D-alanine [cytoplasm]. Genes: peg.131. EC 2.7.8.13
- ATP:Sedoheptulose 7-phosphate 1-phosphotransferase (rxn01343): ADP + H(+) + D-sedoheptulose 1,7-bisphosphate <=> ATP + D-sedoheptulose 7-phosphate [cytoplasm]. Genes: peg.4282. EC 2.7.1.11
- Phosphatidylglycerol synthase (n-C16:0) (rxn09111): CMP + Phosphatidylglycerophosphate dihexadecanoyl <=> sn-glycerol 3-phosphate + CDP-1,2-dihexadecanoylglycerol [cytoplasm]. Genes: peg.2059. EC 2.7.8.5
- Phosphatidylglycerol synthase (n-C16:1) (rxn09112): CMP + Phosphatidylglycerophosphate dihexadec-9-enoyl <=> sn-glycerol 3-phosphate + CDP-1,2-dihexadec-9-enoylglycerol [cytoplasm]. Genes: peg.2059. EC 2.7.8.5
- Phosphatidylglycerol synthase (n-C18:0) (rxn09113): CMP + Phosphatidylglycerophosphate dioctadecanoyl <=> 1,2-dioctadecanoyl-sn-glycero-3-cytidine 5'-diphosphate + sn-glycerol 3-phosphate [cytoplasm]. Genes: peg.2059. EC 2.7.8.5
- Phosphatidylserine syntase (n-C16:0) (rxn09208): CDP-1,2-dihexadecanoylglycerol + L-serine => CMP + phosphatidylserine dihexadecanoyl [cytoplasm]. Genes: peg.2802. EC 2.7.8.8
- Phosphatidylserine syntase (n-C18:0) (rxn09210): 1,2-dioctadecanoyl-sn-glycero-3-cytidine 5'-diphosphate + L-serine => CMP + phosphatidylserine dioctadecanoyl [cytoplasm]. Genes: peg.2802. EC 2.7.8.8
- ATP:selenide, water phosphotransferase (rxn02569): selenophosphate + AMP + 2 H(+) + phosphate <=> hydrogenselenide + ATP + H2O [cytoplasm]. Genes: peg.1378. EC 2.7.9.3
- UTP:N-acetyl-alpha-D-glucosamine-1-phosphate uridylyltransferase (rxn00293): UTP + N-acetyl-D-mannosamine 1-phosphate + H(+) <=> diphosphate + UDP-N-acetyl-alpha-D-glucosamine [cytoplasm]. Genes: peg.4091. EC 2.7.7.23
- UDPMurAc(oyl-L-Ala-D-gamma-Glu-L-Lys-D-Ala-D-Ala):undecaprenyl-phosphate phospho-N-acetylmuramoyl-pentapeptide-transferase (rxn03903): UMP + Mur2Ac(oyl-L-Ala-gamma-D-Glu-L-Lys-D-Ala-D-Ala)-di-trans,octa-cis-undecaprenyl diphosphate <=> all-trans-undecaprenyl phosphate + UDP-N-acetyl-alpha-D-muramoyl-L-alanyl-gamma-D-glutamyl-L-lysyl-D-alanyl-D-alanine [cytoplasm]. Genes: peg.131. EC 2.7.8.13
- ATP:L-xylulose 1-phosphotransferase (rxn01390): ADP + L-xylulose 1-phosphate <=> ATP + Lyxulose + H(+) [cytoplasm]. Genes: peg.4264. EC 2.7.1.5
- ATP:D-glycero-beta-D-manno-heptose 7-phosphate 1-phosphotransferase (rxn03918): ADP + D-glycero-beta-D-manno-heptose 1,7-bisphosphate + H(+) <=> ATP + D-glycero-beta-D-manno-heptose 7-phosphate [cytoplasm]. Genes: peg.3395. EC 2.7.1.167
- GTP:beta-L-fucose-1-phosphate guanylyltransferase (rxn01431): GTP + beta-L-fucose 1-phosphate + H(+) <=> GDP-L-fucose + diphosphate [cytoplasm]. EC 2.7.7.30
- UDP-N-acetyl-D-glucosamine:undecaprenyl-phosphate N-acetyl-D-glucosamine phosphotransferase (rxn08040): N-acetyl-alpha-D-glucosaminyl-di-trans,octa-cis-undecaprenyl diphosphate + UMP <=> UDP-N-acetyl-alpha-D-glucosamine + all-trans-undecaprenyl phosphate [cytoplasm]. Genes: peg.4139. EC 2.7.8.33
- N-Acetylneuraminate pyruvate-lyase (N-acetyl-D-mannosamine-forming) (rxn01322): N-acetyl-D-mannosamine + pyruvate <=> N-acetylneuraminate [cytoplasm]. Genes: peg.3540. EC 2.7.1.59, 4.1.3.3, 4.2.1.66, 5.1.3.8
- CoA:apo-[acyl-carrier-protein] pantetheinephosphotransferase (rxn06023): adenosine 3',5'-bisphosphate + ACP <=> CoA + Apoprotein [acyl carrier protein] [cytoplasm]. Genes: peg.2718. EC 2.7.8.7
- ATP:carbamate phosphotransferase (rxn00114): ADP + carbamoyl phosphate + 2 H(+) <=> ATP + CO2 + NH4(+) [cytoplasm]. Genes: peg.4700 or peg.565. EC 2.7.2.2
- ATP:4-(Cytidine 5'-diphospho)-2-C-methyl-D-erythritol 2-phosphotransferase (rxn03908): ADP + 4-CDP-2-C-methyl-D-erythritol 2-phosphate + H(+) <=> ATP + 4-CDP-2-C-methyl-D-erythritol [cytoplasm]. Genes: peg.1875. EC 2.7.1.148
- CTP: 2-C-Methyl-D-erythritol 4-phosphate cytidylyltransferase (rxn03907): CTP + H(+) + 2-C-methyl-D-erythritol 4-phosphate <=> diphosphate + 4-CDP-2-C-methyl-D-erythritol [cytoplasm]. Genes: peg.3084. EC 2.7.7.60
- CDP-diacylglycerol synthetase (n-C14:0) (rxn08307): CTP + 1,2-ditetradecanoyl-sn-glycerol 3-phosphate <=> diphosphate + CDP-1,2-ditetradecanoylglycerol [cytoplasm]. Genes: peg.235. EC 2.7.7.41
- CDP-diacylglycerol synthetase (n-C14:1) (rxn08308): CTP + 1,2-ditetradec-7-enoyl-sn-glycerol 3-phosphate <=> diphosphate + CDP-1,2-ditetradec-7-enoylglycerol [cytoplasm]. Genes: peg.235. EC 2.7.7.41
- CDP-diacylglycerol synthetase (n-C16:0) (rxn08309): CTP + 1,2-dihexadecanoyl-sn-glycerol 3-phosphate <=> diphosphate + CDP-1,2-dihexadecanoylglycerol [cytoplasm]. Genes: peg.235. EC 2.7.7.41
- CDP-diacylglycerol synthetase (n-C16:1) (rxn08310): CTP + 1,2-dihexadec-9-enoyl-sn-glycerol 3-phosphate <=> diphosphate + CDP-1,2-dihexadec-9-enoylglycerol [cytoplasm]. Genes: peg.235. EC 2.7.7.41
- CDP-diacylglycerol synthetase (n-C18:0) (rxn08311): CTP + 1,2-dioctadecanoyl-sn-glycerol 3-phosphate <=> diphosphate + 1,2-dioctadecanoyl-sn-glycero-3-cytidine 5'-diphosphate [cytoplasm]. Genes: peg.235. EC 2.7.7.41
- CDP-diacylglycerol synthetase (n-C18:1) (rxn08312): CTP + 1,2-dioctadec-11-enoyl-sn-glycerol 3-phosphate <=> diphosphate + CDP-1,2-dioctadec-11-enoylglycerol [cytoplasm]. Genes: peg.235. EC 2.7.7.41
- ATP:dGMP phosphotransferase (rxn01509): ADP + dGDP <=> ATP + dGMP [cytoplasm]. Genes: peg.3957. EC 2.7.4.8
- ATP:GMP phosphotransferase (rxn00239): GMP + ATP <=> GDP + ADP [cytoplasm]. Genes: peg.3957. EC 2.7.4.8
- Guanylate kinase (rxn09562): GMP + dATP <=> GDP + dADP [cytoplasm]. Genes: peg.3957. EC 2.7.4.8
- ATP:guanosine 5'-phosphotransferase (rxn00914): GMP + ADP + H(+) <=> guanosine + ATP [cytoplasm]. Genes: peg.525. EC 2.7.1.73
- ATP:GTP 3'-diphosphotransferase (rxn00303): GTP + ATP <=> AMP + guanosine 3'-diphosphate 5'-triphosphate [cytoplasm]. Genes: peg.3128 or peg.3959. EC 2.7.6.5
- ATP:4-amino-5-hydroxymethyl-2-methylpyrimidine 5-phosphotransferase (rxn02484): 4-amino-2-methyl-5-(phosphooxymethyl)pyrimidine + ADP + H(+) <=> 4-amino-5-hydroxymethyl-2-methylpyrimidine + ATP [cytoplasm]. Genes: peg.2271. EC 2.7.1.49
- ATP:inosine 5'-phosphotransferase (rxn00835): IMP + ADP + H(+) <=> inosine + ATP [cytoplasm]. Genes: peg.525. EC 2.7.1.73
- ATP:UDP phosphotransferase (rxn00117): UTP + ADP <=> UDP + ATP [cytoplasm]. Genes: peg.2663. EC 2.7.4.6
- ATP:CDP phosphotransferase (rxn00409): CDP + ATP <=> CTP + ADP [cytoplasm]. Genes: peg.2663. EC 2.7.4.6
- ATP:nicotinamide-nucleotide adenylyltransferase (rxn02155): deamido-NAD(+) + diphosphate <=> nicotinate beta-D-ribonucleotide + ATP + H(+) [cytoplasm]. Genes: peg.681. EC 2.7.7.18
- Phosphatidylglycerol synthase (n-C12:0) (rxn09108): CMP + Phosphatidylglycerophosphate (didodecanoyl, n-C12:0) <=> sn-glycerol 3-phosphate + CDP-1,2-didodecanoylglycerol [cytoplasm]. Genes: peg.2059. EC 2.7.8.5
- ATP:N-ribosylnicotinamide 5'-phosphotransferase (rxn01671): beta-nicotinamide D-riboside + ATP <=> ADP + H(+) + beta-nicotinamide D-ribonucleotide [cytoplasm]. Genes: peg.4823. EC 2.7.1.22
- ATP:sulfate adenylyltransferase (rxn00379): adenosine 5'-phosphosulfate + diphosphate <=> ATP + H(+) + sulfate [cytoplasm]. Genes: peg.3088 and peg.3089. EC 2.7.7.4
- ATP:UMP phosphotransferase (rxn00119): UDP + ADP <=> UMP + ATP [cytoplasm]. Genes: peg.231. EC 2.7.4.22
- ATP:uridine 5'-phosphotransferase (rxn00709): uridine + ATP <=> ADP + UMP + H(+) [cytoplasm]. Genes: peg.2245. EC 2.7.1.48
- GTP:uridine 5'-phosphotransferase (rxn00713): uridine + GTP <=> GDP + UMP + H(+) [cytoplasm]. Genes: peg.2245. EC 2.7.1.48
- UTP:cytidine 5'-phosphotransferase (rxn00368): UTP + cytidine <=> UDP + CMP + H(+) [cytoplasm]. Genes: peg.2245. EC 2.7.1.48
- UTP:uridine 5'-phosphotransferase (rxn00712): UTP + uridine <=> UDP + UMP + H(+) [cytoplasm]. Genes: peg.2245. EC 2.7.1.48
- ITP:cytidine 5'-phosphotransferase (rxn00707): CMP + IDP + H(+) <=> ITP + cytidine [cytoplasm]. Genes: peg.1033. EC 2.7.1.48
- ATP:IDP phosphotransferase (rxn00515): ITP + ADP <=> IDP + ATP [cytoplasm]. Genes: peg.2663. EC 2.7.4.6
- ATP:D-ribose-5-phosphate diphosphotransferase (rxn00770): alpha-D-ribofuranose 5-phosphate + ATP <=> 5-phospho-alpha-D-ribose 1-diphosphate + AMP + 3 H(+) [cytoplasm]. Genes: peg.1877. EC 2.7.6.1
- Sulfate adenyltransferase (rxn09240): adenosine 5'-phosphosulfate + GDP + diphosphate + phosphate <=> GTP + ATP + sulfate + H2O [cytoplasm]. Genes: peg.3088 and peg.3089. EC 2.7.7.4
- ITP:uridine 5'-phosphotransferase (rxn00715): uridine + ITP <=> IDP + UMP + H(+) [cytoplasm]. Genes: peg.2245. EC 2.7.1.48
- ATP:N-acyl-D-mannosamine 6-phosphotransferase (rxn01951): N-acetyl-D-mannosamine + ATP + H(+) <=> N-acetyl-D-mannosamine 6-phosphate + ADP [cytoplasm]. Genes: peg.3537. EC 2.7.1.60
- ATP:adenylylsulfate 3'-phosphotransferase (rxn00361): adenosine 5'-phosphosulfate + ATP <=> 3'-phosphoadenylyl sulfate + ADP + H(+) [cytoplasm]. Genes: peg.3087. EC 2.7.1.25
- ADP:ATP adenylyltransferase (rxn00096): P(1),P(4)-bis(5'-adenosyl) tetraphosphate + phosphate <=> ADP + ATP + H(+) [cytoplasm]. EC 2.7.7.53
- ATP:pantetheine-4'-phosphate adenylyltransferase (rxn02175): 3'-dephospho-CoA + diphosphate <=> ATP + H(+) + (R)-4'-phosphopantetheine [cytoplasm]. Genes: peg.3941. EC 2.7.7.3
- ATP:GDP phosphotransferase (rxn00237): GDP + ATP <=> GTP + ADP [cytoplasm]. Genes: peg.2663. EC 2.7.4.6
- ATP:CMP phosphotransferase (rxn00364): CDP + ADP <=> CMP + ATP [cytoplasm]. Genes: peg.1033. EC 2.7.4.25
- CDP-diacylglycerol synthetase (n-C12:0) (rxn08306): CTP + 1,2-didodecanoyl-sn-glycerol 3-phosphate <=> diphosphate + CDP-1,2-didodecanoylglycerol [cytoplasm]. Genes: peg.235. EC 2.7.7.41
- dATP:cytidine 5'-phosphotransferase (rxn01128): CMP + H(+) + dADP <=> cytidine + dATP [cytoplasm]. Genes: peg.2245. EC 2.7.1.48
- dATP:uridine 5'-phosphotransferase (rxn01129): uridine + dATP <=> UMP + H(+) + dADP [cytoplasm]. Genes: peg.2245. EC 2.7.1.48
- dCTP:cytidine 5'-phosphotransferase (rxn01705): CMP + H(+) + dCDP <=> cytidine + dCTP [cytoplasm]. Genes: peg.2245. EC 2.7.1.48
- dCTP:uridine 5'-phosphotransferase (rxn01674): uridine + dCTP <=> UMP + H(+) + dCDP [cytoplasm]. Genes: peg.2245. EC 2.7.1.48
- dGTP:cytidine 5'-phosphotransferase (rxn01510): CMP + H(+) + dGDP <=> cytidine + dGTP [cytoplasm]. Genes: peg.2245. EC 2.7.1.48
- dGTP:uridine 5'-phosphotransferase (rxn01370): uridine + dGTP <=> UMP + H(+) + dGDP [cytoplasm]. Genes: peg.2245. EC 2.7.1.48
- ATP:dephospho-CoA 3'-phosphotransferase (rxn00100): 3'-dephospho-CoA + ATP => ADP + CoA + H(+) [cytoplasm]. Genes: peg.148. EC 2.7.1.24
- dTTP:cytidine 5'-phosphotransferase (rxn01515): CMP + dTDP + H(+) <=> cytidine + dTTP [cytoplasm]. Genes: peg.2245. EC 2.7.1.48
- dTTP:uridine 5'-phosphotransferase (rxn01516): uridine + dTTP <=> UMP + dTDP + H(+) [cytoplasm]. Genes: peg.2245. EC 2.7.1.48
- dUTP:cytidine 5'-phosphotransferase (rxn01706): CMP + H(+) + dUDP <=> cytidine + dUTP [cytoplasm]. Genes: peg.2245. EC 2.7.1.48
- dUTP:uridine 5'-phosphotransferase (rxn01679): uridine + dUTP <=> UMP + H(+) + dUDP [cytoplasm]. Genes: peg.2245. EC 2.7.1.48
- ATP:3-phospho-D-glycerate 1-phosphotransferase (rxn01100): (2R)-3-phospho-glyceroyl phosphate + ADP <=> ATP + (2R)-3-phosphoglycerate [cytoplasm]. Genes: peg.3252. EC 2.7.2.3
- ATP:D-galactose 1-phosphotransferase (rxn00808): D-galactose + ATP <=> ADP + alpha-D-galactose 1-phosphate + H(+) [cytoplasm]. Genes: peg.807. EC 2.7.1.6
- ATP:glycerol 3-phosphotransferase (rxn00615): ADP + sn-glycerol 3-phosphate + H(+) <=> ATP + glycerol [cytoplasm]. Genes: peg.4306. EC 2.7.1.30
- ATP:D-Gluconate 6-phosphotransferase (rxn01275): ADP + 6-phospho-D-gluconate + H(+) <=> D-gluconate + ATP [cytoplasm]. Genes: peg.4720 or peg.3744. EC 2.7.1.12
- dTTP:alpha-D-glucose-1-phosphate thymidylyltransferase (rxn01675): diphosphate + dTDP-alpha-D-glucose <=> alpha-D-glucose 1-phosphate + H(+) + dTTP [cytoplasm]. Genes: peg.2217 or peg.4144. EC 2.7.7.24
- ATP:2-dehydro-3-deoxy-D-gluconate 6-phosphotransferase (rxn01123): ADP + 2-dehydro-3-deoxy-6-phospho-D-gluconate + H(+) <=> 2-dehydro-3-deoxy-D-gluconate + ATP [cytoplasm]. Genes: peg.3818. EC 2.7.1.45
- ATP:2-dehydro-3-deoxy-galactonokinase (rxn02429): ADP + 2-dehydro-3-deoxy-6-phospho-D-galactonate + H(+) <=> 2-dehydro-3-deoxy-D-galactonate + ATP [cytoplasm]. Genes: peg.4056. EC 2.7.1.58, 2.7.1.178
- UTP:alpha-D-galactose-1-phosphate uridylyltransferase (rxn00355): UTP + alpha-D-galactose 1-phosphate + H(+) <=> UDP-alpha-D-galactose + diphosphate [cytoplasm]. Genes: peg.808. EC 2.7.7.10, 2.7.7.64, 2.7.7.9
- ATP:alpha-D-glucose-1-phosphate adenylyltransferase (rxn00695): diphosphate + ADP-alpha-D-glucose <=> alpha-D-glucose 1-phosphate + ATP + H(+) [cytoplasm]. Genes: peg.3738. EC 2.7.7.27
- ATP:D-tagatose-6-phosphate 1-phosphotransferase (rxn02314): D-tagatofuranose 6-phosphate + ATP <=> ADP + D-tagatofuranose 1,6-bisphosphate + H(+) [cytoplasm]. Genes: peg.4282 or peg.2334 or peg.3456. EC 2.7.1.144
- ATP:D-fructose-6-phosphate 1-phosphotransferase (rxn00545): beta-D-fructose 6-phosphate + ATP <=> ADP + beta-D-fructose 1,6-bisphosphate + H(+) [cytoplasm]. Genes: peg.4282 or peg.1409. EC 2.7.1.11
- ATP:D-ribulose 5-phosphotransferase (rxn01114): ADP + D-ribulose 5-phosphate + H(+) <=> ATP + alpha-D-ribulose [cytoplasm]. Genes: peg.106. EC 2.7.1.16, 2.7.1.47
- ATP:L-ribulose 5-phosphotransferase (rxn01763): ADP + H(+) + L-ribulose 5-phosphate <=> ATP + beta-L-ribulofuranose [cytoplasm]. Genes: peg.106. EC 2.7.1.16
- ATP:D-xylulose 5-phosphotransferase (rxn01199): ADP + D-xylulose 5-phosphate + H(+) <=> ATP + alpha-D-xylulofuranose [cytoplasm]. Genes: peg.3871. EC 2.7.1.17
- ATP:D-fructose-1-phosphate 6-phosphotransferase (rxn01492): ADP + beta-D-fructose 1,6-bisphosphate + H(+) <=> beta-D-fructose 1-phosphate + ATP [cytoplasm]. Genes: peg.2334. EC 2.7.1.56
- CTP:3-deoxy-D-manno-octulosonate cytidylyltransferase (rxn02405): CTP + 3-deoxy-D-manno-octulosonate => diphosphate + CMP-3-deoxy-beta-D-manno-octulosonate [cytoplasm]. Genes: peg.1041. EC 2.7.7.38
- R02750 (rxn01987): ADP + 2-deoxy-D-ribose 5-phosphate + H(+) <=> ATP + 2-deoxy-D-ribose [cytoplasm]. Genes: peg.4013 or peg.4115. EC 2.7.1.15, 2.7.1.229
- ATP:L-xylulose 5-phosphotransferase (rxn01389): ADP + L-xylulose 5-phosphate + H(+) <=> ATP + Lyxulose [cytoplasm]. EC 2.7.1.53
- ATP:6-deoxy-L-galactose 1-phosphotransferase (rxn02262): beta-L-fucose 1-phosphate + ADP + H(+) <=> alpha-L-fucose + ATP [cytoplasm]. EC 2.7.1.52
- UTP:alpha-D-glucose-1-phosphate uridylyltransferase (rxn00213): UTP + alpha-D-glucose 1-phosphate + H(+) <=> diphosphate + UDP-alpha-D-glucose [cytoplasm]. Genes: peg.2220 or peg.1848. EC 2.7.7.9
- R05223 (rxn03538): GMP + adenosylcob(III)alamin + H(+) <=> adenosylcob(III)inamide-GDP + alpha-ribazole [cytoplasm]. Genes: peg.2139. EC 2.7.8.26
- ATP:L-fuculose 1-phosphotransferase (rxn02319): ADP + L-fuculose 1-phosphate + H(+) <=> L-fuculose + ATP [cytoplasm]. Genes: peg.3153. EC 2.7.1.51
- ATP:L-rhamnulose 1-phosphotransferase (rxn02161): ADP + L-rhamnulose 1-phosphate + H(+) <=> L-rhamnulose + ATP [cytoplasm]. Genes: peg.4264. EC 2.7.1.5
- CTP:alpha-D-glucose-1-phosphate cytidylyltransferase (rxn00702): CTP + alpha-D-glucose 1-phosphate + H(+) <=> diphosphate + CDP-alpha-D-glucose [cytoplasm]. Genes: peg.2214. EC 2.7.7.33
- CTP:sn-glycerol-3-phosphate cytidylyltransferase (rxn00621): CTP + sn-glycerol 3-phosphate + H(+) <=> diphosphate + CDP-glycerol [cytoplasm]. EC 2.7.7.39
- R06558 (rxn04413): GDP + adenosylcob(III)inamide phosphate + H(+) <=> GTP + adenosylcob(III)inamide [cytoplasm]. Genes: peg.2140. EC 2.7.1.156
- ATP:D-ribose 5-phosphotransferase (rxn00772): ADP + alpha-D-ribofuranose 5-phosphate <=> D-ribose + ATP + H(+) [cytoplasm]. Genes: peg.4013 or peg.4115. EC 2.7.1.15
- R05222 (rxn03537): GTP + adenosylcob(III)inamide phosphate + H(+) <=> diphosphate + adenosylcob(III)inamide-GDP [cytoplasm]. Genes: peg.2140. EC 2.7.7.62
- R05221 (rxn03536): ADP + adenosylcob(III)inamide phosphate + H(+) <=> adenosylcob(III)inamide + ATP [cytoplasm]. Genes: peg.2140. EC 2.7.1.156
- ATP:cytidine 5'-phosphotransferase (rxn00365): CMP + ADP + H(+) <=> cytidine + ATP [cytoplasm]. Genes: peg.2245. EC 2.7.1.48
- GTP:cytidine 5'-phosphotransferase (rxn00369): GDP + CMP + H(+) <=> GTP + cytidine [cytoplasm]. Genes: peg.2245. EC 2.7.1.48
- ATP:D-glucose 6-phosphotransferase (rxn00216): ADP + D-glucose 6-phosphate + H(+) <=> D-glucose + ATP [cytoplasm]. Genes: peg.2545. EC 2.7.1.2, 2.7.1.1
- ATP:D-glycero-beta-D-manno-heptose 1-phosphate adenylyltransferase (rxn03916): ADP-D-glycero-beta-D-manno-heptose + diphosphate <=> D-glycero-beta-D-manno-heptose 1-phosphate + ATP + H(+) [cytoplasm]. Genes: peg.3395. EC 2.7.7.70
- ATP:riboflavin 5'-phosphotransferase (rxn00392): ADP + FMN <=> ATP + 2 H(+) + riboflavin [cytoplasm]. Genes: peg.47. EC 2.7.1.26
- ATP:FMN adenylyltransferase (rxn00122): FMN + ATP + H(+) => diphosphate + FAD [cytoplasm]. Genes: peg.47. EC 2.7.7.2
- ATP:N-acetyl-L-glutamate 5-phosphotransferase (rxn01917): ADP + N-acetyl-L-glutamyl 5-phosphate <=> ATP + N-acetyl-L-glutamate [cytoplasm]. Genes: peg.4344. EC 2.7.2.8
- ATP:L-aspartate 4-phosphotransferase (rxn00337): ADP + 4-phospho-L-aspartate <=> L-aspartate + ATP [cytoplasm]. Genes: peg.1 or peg.4440 or peg.4323. EC 2.7.2.4
- ATP:acetate phosphotransferase (rxn00225): ADP + acetyl phosphate <=> ATP + acetate [cytoplasm]. Genes: peg.3438 or peg.2474. EC 2.7.2.1
- ATP:AMP phosphotransferase (rxn00097): 2 ADP <=> AMP + ATP [cytoplasm]. Genes: peg.521. EC 2.7.4.3
- adenylate kinase (Inorganic triphosphate) (rxn10052): ADP + diphosphate <=> AMP + H(+) + triphosphate [cytoplasm]. Genes: peg.521. EC 2.7.4.3
- ATP:nicotinamide-nucleotide adenylyltransferase (rxn00105): diphosphate + NAD(+) <=> ATP + H(+) + beta-nicotinamide D-ribonucleotide [cytoplasm]. Genes: peg.4823. EC 2.7.7.1, 2.7.7.18
- ATP:propanoate phosphotransferase (rxn00985): propanoate + ATP <=> ADP + propanoyl phosphate [cytoplasm]. Genes: peg.3438 or peg.2179 or peg.2474. EC 2.7.2.15, 2.7.2.1
- ATP:dAMP phosphotransferase (rxn01127): ADP + dADP <=> ATP + dAMP [cytoplasm]. Genes: peg.521. EC 2.7.4.3, 2.7.4.4
- ATP:dGDP phosphotransferase (rxn01353): ADP + dGTP <=> ATP + dGDP [cytoplasm]. Genes: peg.2663. EC 2.7.4.6
- ATP:dCMP phosphotransferase (rxn01219): ADP + dCDP <=> ATP + dCMP [cytoplasm]. Genes: peg.1033. EC 2.7.4.25
- diacylglycerol kinase (n-C12:0) (rxn08294): ADP + 1,2-didodecanoyl-sn-glycerol 3-phosphate <=> ATP + 1,2-Diacyl-sn-glycerol (didodecanoyl, n-C12:0) [cytoplasm]. Genes: peg.4456. EC 2.7.1.107
- diacylglycerol kinase (n-C14:1) (rxn08296): ADP + 1,2-ditetradec-7-enoyl-sn-glycerol 3-phosphate <=> ATP + 1,2-Diacyl-sn-glycerol (ditetradec-7-enoyl, n-C14:1) [cytoplasm]. Genes: peg.4456. EC 2.7.1.107
- diacylglycerol kinase (n-C16:1) (rxn08298): ADP + 1,2-dihexadec-9-enoyl-sn-glycerol 3-phosphate <=> ATP + 1,2-Diacyl-sn-glycerol (dihexadec-9-enoyl, n-C16:1) [cytoplasm]. Genes: peg.4456. EC 2.7.1.107
- diacylglycerol kinase (n-C18:1) (rxn08300): ADP + 1,2-dioctadec-11-enoyl-sn-glycerol 3-phosphate <=> ATP + 1,2-Diacyl-sn-glycerol (dioctadec-11-enoyl, n-C18:1) [cytoplasm]. Genes: peg.4456. EC 2.7.1.107
- ATP:dTMP phosphotransferase (rxn01513): ADP + dTDP <=> ATP + dTMP [cytoplasm]. Genes: peg.1269. EC 2.7.4.9
- ATP:deoxyuridine 5'-phosphotransferase (rxn01518): ADP + H(+) + dUMP <=> ATP + 2'-deoxyuridine [cytoplasm]. Genes: peg.1846. EC 2.7.1.21
